PTPRD
Organism: Bos taurus

Ligands in cell-cell communication lists:
IL1RAP: listed by ConnectomeDB2025; inferred from the human pair; PMID 22357843, 25908590
IL1RAPL1: listed by ConnectomeDB2025; inferred from the human pair; PMID 21926414
LRFN4: listed by ConnectomeDB2025; inferred from the human pair; PMID 26321637
LRFN5: listed by ConnectomeDB2025; inferred from the human pair; PMID 27225731
LRRC4B: listed by ConnectomeDB2025; inferred from the human pair; PMID 20139422, 23345436
NLGN3: listed by ConnectomeDB2025; inferred from the human pair; PMID 33758193
OMG: listed by ConnectomeDB2025; inferred from the human pair; PMID 36178190
SLITRK1: listed by ConnectomeDB2025; inferred from the human pair; PMID 23345436
SLITRK2: listed by ConnectomeDB2025; inferred from the human pair; PMID 23345436, 25989451
SLITRK3: listed by ConnectomeDB2025; inferred from the human pair; PMID 22286174, 23345436
SLITRK5: listed by ConnectomeDB2025; inferred from the human pair; PMID 26004511